S-adenosyl-L-methionine biosynthesis in Nocardia nova SH22a

Class: Amino-acid biosynthesis. Proteins placed by automatic annotation (unreviewed entries).

Sub-pathway: S-adenosyl-L-methionine from L-methionine
Step 1 of 1: methionine adenosyltransferase (EC 2.5.1.6). Genes: metK (NONO_c45120, W5TPX2)
  L-methionine + ATP + H2O = S-adenosyl-L-methionine + phosphate + diphosphate [RHEA:21080]
